A KEGG organism pathway
Organism: Leptinotarsa decemlineata (Colorado potato beetle) (Eukaryotes > Animals > Insects > Coleoptera)
The steps and any description are KEGG's general ones. This genome's genes are matched to them by orthology.

[Genes]
  Ogg1 (111509888): N-glycosylase/DNA lyase [K03660; EC 3.2.2.-, 4.2.99.18]
  Nthl1 (111513827): endonuclease III-like protein 1 [K10773; EC 3.2.2.-, 4.2.99.18]
  111502451: uncharacterized protein LOC111502451 [K03648; EC 3.2.2.27]
  111505572: uncharacterized protein LOC111505572 [K03648; EC 3.2.2.27]
  111505574: uncharacterized protein LOC111505574 [K03648; EC 3.2.2.27]
  111518123: single-strand selective monofunctional uracil DNA glycosylase-like isoform X1 [K10800; EC 3.2.2.-]
  111516486: probable DNA-3-methyladenine glycosylase [K03652; EC 3.2.2.21]
  111506019: uncharacterized protein LOC111506019 [K10801; EC 3.2.2.-]
  111513469: G/T mismatch-specific thymine DNA glycosylase-like isoform X1 [K20813; EC 3.2.2.29]
  111514412: pollen-specific leucine-rich repeat extensin-like protein 1 [K20813; EC 3.2.2.29]
  111512216: recombination repair protein 1 [K10771; EC 3.1.11.2]
  PNKP (111508517): uncharacterized protein F21D5.5 [K08073; EC 3.1.3.32, 2.7.1.78]
  gkt (111517887): probable tyrosyl-DNA phosphodiesterase [K10862; EC 3.1.4.-]
  111515323: DNA polymerase beta-like [K02330; EC 2.7.7.7, 4.2.99.-]
  111501830: high mobility group protein DSP1 isoform X1 [K10802]
  Parp1 (111513701): poly [ADP-ribose] polymerase [K24070; EC 2.4.2.30]
  Parg (111505014): poly(ADP-ribose) glycohydrolase-like [K07759; EC 3.2.1.143]
  111512709: uncharacterized protein LOC111512709 isoform X1 [K07759; EC 3.2.1.143]
  111506450: poly(ADP-ribose) glycohydrolase ARH3-like [K11687; EC 3.2.1.143]
  Aptx (111503849): aprataxin [K10863; EC 3.6.1.70, 3.6.1.71, 3.6.1.72]
  XRCC1 (111511523): DNA repair protein XRCC1 isoform X1 [K10803]
  tam (111514048): DNA polymerase subunit gamma-1, mitochondrial [K02332; EC 2.7.7.7]
  DNAlig3 (111512127): DNA ligase 3 [K10776; EC 6.5.1.1]
  PolD1 (111505428): DNA polymerase delta catalytic subunit [K02327; EC 2.7.7.7]
  PolD2 (111505042): DNA polymerase delta small subunit [K02328]
  PolD3 (111505172): uncharacterized protein LOC111505172 isoform X1 [K03504]
  DNApol-epsilon255 (111504382): DNA polymerase epsilon catalytic subunit A isoform X1 [K02324; EC 2.7.7.7]
  DNApol-epsilon58 (111514417): DNA polymerase epsilon subunit 2 [K02325; EC 2.7.7.7]
  Chrac-14 (111505035): DNA polymerase epsilon subunit 3 [K02326; EC 2.7.7.7]
  PolE4 (111516971): DNA polymerase epsilon subunit 4 [K03506; EC 2.7.7.7]
  PCNA (111502554): proliferating cell nuclear antigen [K04802]
  Gnf1 (111514426): replication factor C subunit 1 [K10754]
  RfC4 (111503068): replication factor C subunit 2 [K10755]
  111509755: replication factor C subunit 4 [K10755]
  111502298: replication factor C subunit 5 isoform X1 [K10756]
  RfC38 (111506565): replication factor C subunit 3 [K10756]
  Fen1 (111516370): flap endonuclease 1 [K04799; EC 3.1.-.-]
  DNAlig1 (111509963): DNA ligase 1-like [K10747; EC 6.5.1.1, 6.5.1.6, 6.5.1.7]

Name of this pathway: Base excision repair - Leptinotarsa decemlineata (Colorado potato beetle)
KEGG pathway ldc03410
Class: Genetic Information Processing > Replication and repair
